Steroid degradation - Candidatus Paraluminiphilus aquimaris
KEGG pathway paqm00984
Organism: Candidatus Paraluminiphilus aquimaris (Prokaryotes > Bacteria > other Gammaproteobacteria > Paraluminiphilus)
The steps and any description are KEGG's general ones. This genome's genes are matched to them by orthology.
Class: Metabolism > Xenobiotics biodegradation and metabolism

## Reactions
Androstenedione => Androsta-1,4-diene-3,17-dione. Androstenedione + Acceptor <=> Androsta-1,4-diene-3,17-dione + Reduced acceptor (R09884, EC 1.3.99.4). Catalysed by 3-oxosteroid 1-dehydrogenase: E0F26_07550.
Androsta-1,4-diene-3,17-dione => 9alpha-Hydroxyandrosta-1,4-diene-3,17-dione. Androsta-1,4-diene-3,17-dione + 2 Reduced ferredoxin + 2 H+ + Oxygen <=> 9alpha-Hydroxyandrosta-1,4-diene-3,17-dione + 2 Oxidized ferredoxin + H2O (R09860, EC 1.14.15.30). Catalysed by 3-ketosteroid 9alpha-monooxygenase subunit A: E0F26_07235, E0F26_07250, E0F26_07320.
3-Hydroxy-9,10-secoandrosta-1,3,5(10)-triene-9,17-dione => 3,4-Dihydroxy-9,10-secoandrosta-1,3,5(10)-triene-9,17-dione. 3-Hydroxy-9,10-secoandrosta-1,3,5(10)-triene-9,17-dione + Reduced FMN + Oxygen <=> 3,4-Dihydroxy-9,10-secoandrosta-1,3,5(10)-triene-9,17-dione + FMN + H2O (R09819, EC 1.14.14.12). Catalysed by 3-hydroxy-9,10-secoandrosta-1,3,5(10)-triene-9,17-dione monooxygenase: E0F26_07485.
3,4-Dihydroxy-9,10-secoandrosta-1,3,5(10)-triene-9,17-dione => 3-Hydroxy-5,9,17-trioxo-4,5:9,10-disecoandrosta-1(10),2-dien-4-oate. 3,4-Dihydroxy-9,10-secoandrosta-1,3,5(10)-triene-9,17-dione + Oxygen <=> 3-Hydroxy-5,9,17-trioxo-4,5:9,10-disecoandrosta-1(10),2-dien-4-oate (R04597, EC 1.13.11.25). Catalysed by 3,4-dihydroxy-9,10-secoandrosta-1,3,5(10)-triene-9,17-dione 4,5-dioxygenase: E0F26_07490.
3-Hydroxy-5,9,17-trioxo-4,5:9,10-disecoandrosta-1(10),2-dien-4-oate => 3-[(3aS,4S,7aS)-7a-Methyl-1,5-dioxo-octahydro-1H-inden-4-yl]propanoate. 3-Hydroxy-5,9,17-trioxo-4,5:9,10-disecoandrosta-1(10),2-dien-4-oate + H2O <=> 3-[(3aS,4S,7aS)-7a-Methyl-1,5-dioxo-octahydro-1H-inden-4-yl]propanoate + (2Z,4Z)-2-Hydroxyhexa-2,4-dienoate (R09883, EC 3.7.1.17). Catalysed by 4,5:9,10-diseco-3-hydroxy-5,9,17-trioxoandrosta-1(10),2-diene-4-oate hydrolase: E0F26_07480.
3-[(3aS,4S,7aS)-7a-Methyl-1,5-dioxo-octahydro-1H-inden-4-yl]propanoate => 3-[(3aS,4S,7aS)-7a-Methyl-1,5-dioxo-octahydro-1H-inden-4-yl]propanoyl-CoA. ATP + 3-[(3aS,4S,7aS)-7a-Methyl-1,5-dioxo-octahydro-1H-inden-4-yl]propanoate + CoA <=> AMP + Diphosphate + 3-[(3aS,4S,7aS)-7a-Methyl-1,5-dioxo-octahydro-1H-inden-4-yl]propanoyl-CoA (R10769, EC 6.2.1.41). Catalysed by HIP---CoA ligase: E0F26_07495.
Testosterone => Androstenedione. Testosterone + NAD+ <=> Androstenedione + NADH + H+ (R01836, EC 1.1.1.51). Catalysed by 3(or 17)beta-hydroxysteroid dehydrogenase: E0F26_07275.
Testosterone => Androstenedione. Testosterone + NADP+ <=> Androstenedione + NADPH + H+ (R01838, EC 1.1.1.51). Catalysed by 3(or 17)beta-hydroxysteroid dehydrogenase: E0F26_07275.
Epiandrosterone => 5alpha-Androstane-3,17-dione. Epiandrosterone + NAD+ <=> 5alpha-Androstane-3,17-dione + NADH + H+ (R09956, EC 1.1.1.51). Catalysed by 3(or 17)beta-hydroxysteroid dehydrogenase: E0F26_07275.
Dehydroepiandrosterone => 5-Androstene-3,17-dione. Dehydroepiandrosterone + NAD+ <=> 5-Androstene-3,17-dione + NADH + H+ (R09957, EC 1.1.1.51). Catalysed by 3(or 17)beta-hydroxysteroid dehydrogenase: E0F26_07275.
5-Androstene-3,17-dione <=> Androstenedione (R09955, EC 5.3.3.1). Catalysed by steroid Delta-isomerase: E0F26_07455.
